EMBL GEMs Leifsonia xyli 356 LXYL: Transport, Inner Membrane
Organism: Leifsonia xyli 356 LXYL
98 reactions and 46 genes.
The model file names no subsystems; reactions are grouped by the subsystem or pathway that their identifiers have in BiGG, VMH, KEGG or MetaCyc, so a group may be only a fragment of its pathway.

reaction | equation | compartment | EC | gene rule | PMID
12DGR160tipp: 1,2 diacylglycerol transport via flipping (periplasm to cytoplasm, n-C16:0) | 1,2-Diacyl-sn-glycerol (dihexadecanoyl, n-C16:0) [periplasm] => 1,2-Diacyl-sn-glycerol (dihexadecanoyl, n-C16:0) [cytosol] | several | - | - | -
2AGPE120tipp: 2-Acyl-sn-glycero-3-phosphoethanolamine (n-C12:0) transporter via facilitated diffusion (periplasm) | 2-Acyl-sn-glycero-3-phosphoethanolamine (n-C12:0) [periplasm] => 2-Acyl-sn-glycero-3-phosphoethanolamine (n-C12:0) [cytosol] | several | - | - | -
2AGPE140tipp: 2-Acyl-sn-glycero-3-phosphoethanolamine (n-C14:0) transporter via facilitated diffusion (periplasm) | 2-Acyl-sn-glycero-3-phosphoethanolamine (n-C14:0) [periplasm] => 2-Acyl-sn-glycero-3-phosphoethanolamine (n-C14:0) [cytosol] | several | - | - | -
2AGPE160tipp: 2-Acyl-sn-glycero-3-phosphoethanolamine (n-C16:0) transporter via facilitated diffusion (periplasm) | 2-Acyl-sn-glycero-3-phosphoethanolamine (n-C16:0) [periplasm] => 2-Acyl-sn-glycero-3-phosphoethanolamine (n-C16:0) [cytosol] | several | - | - | -
2AGPE161tipp: 2-Acyl-sn-glycero-3-phosphoethanolamine (n-C16:1) transporter via facilitated diffusion (periplasm) | 2-Acyl-sn-glycero-3-phosphoethanolamine (n-C16:1) [periplasm] => 2-Acyl-sn-glycero-3-phosphoethanolamine (n-C16:1) [cytosol] | several | - | - | -
2AGPE180tipp: 2-Acyl-sn-glycero-3-phosphoethanolamine (n-C18:0) transporter via facilitated diffusion (periplasm) | 2-Acyl-sn-glycero-3-phosphoethanolamine (n-C18:0) [periplasm] => 2-Acyl-sn-glycero-3-phosphoethanolamine (n-C18:0) [cytosol] | several | - | - | -
2AGPE181tipp: 2-Acyl-sn-glycero-3-phosphoethanolamine (n-C18:1) transporter via facilitated diffusion (periplasm) | 2-Acyl-sn-glycero-3-phosphoethanolamine (n-C18:1) [periplasm] => 2-Acyl-sn-glycero-3-phosphoethanolamine (n-C18:1) [cytosol] | several | - | - | -
2AGPG120tipp: 2-Acyl-sn-glycero-3-phosphoglycerol (n-C12:0) transporter via facilitated diffusion (periplasm) | 2-Acyl-sn-glycero-3-phosphoglycerol (n-C12:0) [periplasm] => 2-Acyl-sn-glycero-3-phosphoglycerol (n-C12:0) [cytosol] | several | - | - | -
2AGPG140tipp: 2-Acyl-sn-glycero-3-phosphoglycerol (n-C14:0) transporter via facilitated diffusion (periplasm) | 2-Acyl-sn-glycero-3-phosphoglycerol (n-C14:0) [periplasm] => 2-Acyl-sn-glycero-3-phosphoglycerol (n-C14:0) [cytosol] | several | - | - | -
2AGPG180tipp: 2-Acyl-sn-glycero-3-phosphoglycerol (n-C18:0) transporter via facilitated diffusion (periplasm) | 2-Acyl-sn-glycero-3-phosphoglycerol (n-C18:0) [periplasm] => 2-Acyl-sn-glycero-3-phosphoglycerol (n-C18:0) [cytosol] | several | - | - | -
3OXOADPt_pp: 3OXOADPt LPAREN pp RPAREN | H+ [periplasm] + 3-Oxoadipate [periplasm] <=> H+ [cytosol] + 3-Oxoadipate [cytosol] | several | - | WP_048680857.1 | -
4HOXPACt2pp: 4 hydroxyphenylacetate transport in via proton symport periplasm | H+ [periplasm] + 4-Hydroxyphenylacetate [periplasm] => H+ [cytosol] + 4-Hydroxyphenylacetate [cytosol] | several | - | WP_048681911.1 or WP_082156862.1 | -
ABUTt2pp: 4-aminobutyrate transport in via proton symport (periplasm) | 4-Aminobutanoate [periplasm] + H+ [periplasm] => 4-Aminobutanoate [cytosol] + H+ [cytosol] | several | - | WP_048683284.1 | -
ACMUMptspp: N-acetylmuramate transport via PEP:Pyr PTS (periplasm) | Phosphoenolpyruvate [cytosol] + N-Acetylmuramate [periplasm] => N-acetylmuramate 6-phosphate [cytosol] + Pyruvate [cytosol] | several | - | - | -
ADEt2rpp: Adenine transport via proton symport (reversible) (periplasm) | Adenine [periplasm] + H+ [periplasm] <=> Adenine [cytosol] + H+ [cytosol] | several | - | WP_082156898.1 | -
AKGt2rpp: 2-oxoglutarate reversible transport via symport (periplasm) | 2-Oxoglutarate [periplasm] + H+ [periplasm] <=> 2-Oxoglutarate [cytosol] + H+ [cytosol] | several | - | WP_048680857.1 or WP_048680906.1 | -
ALAt2pp: L-alanine transport in via proton symport (periplasm) | L-Alanine [periplasm] + H+ [periplasm] => L-Alanine [cytosol] + H+ [cytosol] | several | - | WP_048680908.1 | -
ARGt3pp: L-arginine transport out via proton antiport (cytoplasm to periplasm) | L-Arginine [cytosol] + H+ [periplasm] => H+ [cytosol] + L-Arginine [periplasm] | several | - | WP_048682274.1 | -
ASNt2rpp: L-asparagine reversible transport via proton symport (periplasm) | L-Asparagine [periplasm] + H+ [periplasm] <=> L-Asparagine [cytosol] + H+ [cytosol] | several | - | WP_048681961.1 or WP_048681969.1 | -
ASO3t4pp: Arsenite transporter via sodium antiport (periplasm) | Arsenite [cytosol] + Sodium [periplasm] => Sodium [cytosol] + Arsenite [periplasm] | several | - | WP_048681029.1 | -
ASPt2pp: L-aspartate transport in via proton symport (periplasm) | L-Aspartate [periplasm] + H+ [periplasm] => L-Aspartate [cytosol] + H+ [cytosol] | several | - | WP_048679444.1 | -
BALAt2pp: Beta-alanine transport in via proton symport (periplasm) | Beta-Alanine [periplasm] + H+ [periplasm] => Beta-Alanine [cytosol] + H+ [cytosol] | several | - | WP_048680908.1 | -
CA2abcpp: Calcium transport via ABC system (periplasm) | ATP [cytosol] + H2O [cytosol] + Calcium [periplasm] => ADP [cytosol] + Calcium [cytosol] + H+ [cytosol] + Phosphate [cytosol] | several | 3.6.3.8 | WP_048684008.1 | -
CATECHOLtpp: Catechol transport via diffusion   periplasm | Catechol [periplasm] <=> Catechol [cytosol] | several | - | - | -
CHLabcpp: Choline transport via ABC system (periplasm) | ATP [cytosol] + H2O [cytosol] + Choline [periplasm] => ADP [cytosol] + Choline [cytosol] + H+ [cytosol] + Phosphate [cytosol] | several | - | WP_048681934.1 and WP_048681938.1 and WP_082156842.1 | -
CHLt2pp: Choline transport via proton symport (periplasm) | Choline [periplasm] + H+ [periplasm] => Choline [cytosol] + H+ [cytosol] | several | - | WP_065424234.1 | -
CITt_kt: CITt kt | Citrate [periplasm] + H+ [periplasm] => Citrate [cytosol] + H+ [cytosol] | several | - | WP_048682182.1 | -
CRNabcpp: L-carnitine transport via ABC system (periplasm) | ATP [cytosol] + H2O [cytosol] + L-Carnitine [periplasm] => ADP [cytosol] + L-Carnitine [cytosol] + H+ [cytosol] + Phosphate [cytosol] | several | - | WP_048681934.1 and WP_048681938.1 and WP_082156842.1 | -
CRNt2rpp: L-carnitine outward transport (H+ antiport) | L-Carnitine [periplasm] + H+ [periplasm] <=> L-Carnitine [cytosol] + H+ [cytosol] | several | - | WP_082156749.1 | -
CRNDt2rpp: D-carnitine outward transport (H+ antiport) | D-Carnitine [periplasm] + H+ [periplasm] <=> D-Carnitine [cytosol] + H+ [cytosol] | several | - | WP_082156749.1 | -
CTBTabcpp: Crotonobetaine transport via ABC system (periplasm) | ATP [cytosol] + H2O [cytosol] + Crotonobetaine [periplasm] => ADP [cytosol] + Crotonobetaine [cytosol] + H+ [cytosol] + Phosphate [cytosol] | several | - | - | -
CTBTt2rpp: Cronobetaine outward transport (H+ antiport) | Crotonobetaine [periplasm] + H+ [periplasm] <=> Crotonobetaine [cytosol] + H+ [cytosol] | several | - | WP_082156749.1 | -
DALAt2pp: D-alanine transport in via proton symport (periplasm) | D-Alanine [periplasm] + H+ [periplasm] => D-Alanine [cytosol] + H+ [cytosol] | several | - | WP_048680908.1 | -
DARBt3ipp: D-arabinose transport via proton antiport (periplasm) | H+ [periplasm] + D Arabinose [cytosol] => H+ [cytosol] + D Arabinose [periplasm] | several | - | WP_048680944.1 | -
D_LACt2pp: D-lactate transport via proton symport (periplasm) | H+ [periplasm] + D-Lactate [periplasm] <=> H+ [cytosol] + D-Lactate [cytosol] | several | - | WP_048683724.1 | -
DSERt2pp: D-serine transport in via proton symport (periplasm) | H+ [periplasm] + D-Serine [periplasm] => H+ [cytosol] + D-Serine [cytosol] | several | - | WP_048680908.1 | -
FE2Gabcpp: Iron (II) transport via ABC system (GTP) (periplasm) | GTP [cytosol] + H2O [cytosol] + Fe2+ [periplasm] => Fe2+ [cytosol] + GDP [cytosol] + H+ [cytosol] + Phosphate [cytosol] | several | - | WP_048682868.1 | -
FE3Gabcpp: Iron (III) transport via ABC system (GTP) (periplasm) | GTP [cytosol] + H2O [cytosol] + Fe3+ [periplasm] => Fe3+ [cytosol] + GDP [cytosol] + H+ [cytosol] + Phosphate [cytosol] | several | - | WP_048682868.1 | -
G3PEabcpp: Sn-glycerol-3-phosphoethanolamine transport via ABC system (periplasm) | ATP [cytosol] + H2O [cytosol] + Sn-Glycero-3-phosphoethanolamine [periplasm] => ADP [cytosol] + Sn-Glycero-3-phosphoethanolamine [cytosol] + H+ [cytosol] + Phosphate [cytosol] | several | - | - | -
GALt2pp: D-galactose transport in via proton symport (periplasm) | D-Galactose [periplasm] + H+ [periplasm] => D-Galactose [cytosol] + H+ [cytosol] | several | - | WP_048682080.1 | -
GLCNt2rpp: D-gluconate transport via proton symport, reversible (periplasm) | D-Gluconate [periplasm] + H+ [periplasm] <=> D-Gluconate [cytosol] + H+ [cytosol] | several | - | WP_048678452.1 or WP_048683148.1 | -
GLCt2pp: D-glucose transport in via proton symport (periplasm) | D-Glucose [periplasm] + H+ [periplasm] => D-Glucose [cytosol] + H+ [cytosol] | several | - | WP_048682080.1 or WP_048682358.1 | -
GLUt2rpp: L-glutamate transport via proton symport, reversible (periplasm) | L-Glutamate [periplasm] + H+ [periplasm] <=> L-Glutamate [cytosol] + H+ [cytosol] | several | - | WP_048679444.1 | -
GLYBabcpp: Glycine betaine transport via ABC system (periplasm) | ATP [cytosol] + H2O [cytosol] + Glycine betaine [periplasm] => ADP [cytosol] + Glycine betaine [cytosol] + H+ [cytosol] + Phosphate [cytosol] | several | - | WP_048681934.1 and WP_048681938.1 and WP_082156842.1 | -
GLYBt2pp: Glycine betaine transport via proton symport (periplasm) | Glycine betaine [periplasm] + H+ [periplasm] => Glycine betaine [cytosol] + H+ [cytosol] | several | - | WP_082156749.1 | -
GLYC3Pabcpp: Sn-Glycerol 3-phosphate transport via ABC system (periplasm) | ATP [cytosol] + H2O [cytosol] + Glycerol 3-phosphate [periplasm] => ADP [cytosol] + Glycerol 3-phosphate [cytosol] + H+ [cytosol] + Phosphate [cytosol] | several | 3.6.3.20 | - | -
GLYCLTt2rpp: Glycolate transport via proton symport, reversible (periplasm) | Glycolate [periplasm] + H+ [periplasm] <=> Glycolate [cytosol] + H+ [cytosol] | several | - | WP_048683724.1 | -
GLYCtpp: Glycerol transport via channel (periplasm) | Glycerol [cytosol] <=> Glycerol [periplasm] | several | - | none (spontaneous) | -
GLYt2pp: Glycine transport in via proton symport (periplasm) | Glycine [periplasm] + H+ [periplasm] => Glycine [cytosol] + H+ [cytosol] | several | - | WP_048680908.1 | -
H2Otpp: H2O transport via diffusion (periplasm) | H2O [periplasm] <=> H2O [cytosol] | several | - | none (spontaneous) | -
HEXt2rpp: Hexanoate transport via proton symport, reversible (periplasm) | H+ [periplasm] + Hexanoate (n-C6:0) [periplasm] <=> H+ [cytosol] + Hexanoate (n-C6:0) [cytosol] | several | - | - | -
HISt2rpp: L-histidine reversible transport via proton symport (periplasm) | H+ [periplasm] + L-Histidine [periplasm] <=> H+ [cytosol] + L-Histidine [cytosol] | several | - | WP_082156801.1 | -
LCTSt3ipp: Lactose transport via proton aniport (periplasm) | Lactose [cytosol] + H+ [periplasm] => H+ [cytosol] + Lactose [periplasm] | several | - | WP_048680944.1 | -
L_LACt2rpp: L-lactate reversible transport via proton symport (periplasm) | H+ [periplasm] + L-Lactate [periplasm] <=> H+ [cytosol] + L-Lactate [cytosol] | several | - | WP_048683724.1 | -
MNLptspp: Mannitol transport via PEP:Pyr PTS (periplasm) | Phosphoenolpyruvate [cytosol] + D-Mannitol [periplasm] => D-Mannitol 1-phosphate [cytosol] + Pyruvate [cytosol] | several | - | WP_048679737.1 and WP_082156852.1 | -
MNt2pp: Manganese (Mn+2) transport in via proton symport (periplasm) | H+ [periplasm] + Mn2+ [periplasm] => H+ [cytosol] + Mn2+ [cytosol] | several | - | WP_048681771.1 or (WP_048680933.1 and WP_048681106.1 and WP_082156752.1) | -
PA120abcpp: Phosphatidate transport via ABC system (n-C12:0, periplasm) | ATP [cytosol] + H2O [cytosol] + 1,2-didodecanoyl-sn-glycerol 3-phosphate [cytosol] => ADP [cytosol] + H+ [cytosol] + Phosphate [cytosol] + 1,2-didodecanoyl-sn-glycerol 3-phosphate [periplasm] | several | - | WP_048681586.1 | -
PA140abcpp: Phosphatidate transport via ABC system (n-C14:0, periplasm) | ATP [cytosol] + H2O [cytosol] + 1,2-ditetradecanoyl-sn-glycerol 3-phosphate [cytosol] => ADP [cytosol] + H+ [cytosol] + Phosphate [cytosol] + 1,2-ditetradecanoyl-sn-glycerol 3-phosphate [periplasm] | several | - | WP_048681586.1 | -
PA160abcpp: Phosphatidate transport via ABC system (n-C16:0, periplasm) | ATP [cytosol] + H2O [cytosol] + 1,2-dihexadecanoyl-sn-glycerol 3-phosphate [cytosol] => ADP [cytosol] + H+ [cytosol] + Phosphate [cytosol] + 1,2-dihexadecanoyl-sn-glycerol 3-phosphate [periplasm] | several | - | WP_048681586.1 | -
PA161abcpp: Phosphatidate transport via ABC system (n-C16:1, periplasm) | ATP [cytosol] + H2O [cytosol] + 1,2-dihexadec-9-enoyl-sn-glycerol 3-phosphate [cytosol] => ADP [cytosol] + H+ [cytosol] + Phosphate [cytosol] + 1,2-dihexadec-9-enoyl-sn-glycerol 3-phosphate [periplasm] | several | - | WP_048681586.1 | -
PA180abcpp: Phosphatidate transport via ABC system (n-C18:0, periplasm) | ATP [cytosol] + H2O [cytosol] + 1,2-dioctadecanoyl-sn-glycerol 3-phosphate [cytosol] => ADP [cytosol] + H+ [cytosol] + Phosphate [cytosol] + 1,2-dioctadecanoyl-sn-glycerol 3-phosphate [periplasm] | several | - | WP_048681586.1 | -
PA181abcpp: Phosphatidate transport via ABC system (n-C18:1, periplasm) | ATP [cytosol] + H2O [cytosol] + 1,2-dioctadec-11-enoyl-sn-glycerol 3-phosphate [cytosol] => ADP [cytosol] + H+ [cytosol] + Phosphate [cytosol] + 1,2-dioctadec-11-enoyl-sn-glycerol 3-phosphate [periplasm] | several | - | WP_048681586.1 | -
PACt3: Phenylacetic acid transport via sodium symport MSF | Sodium [periplasm] + Phenylacetic acid [periplasm] <=> Sodium [cytosol] + Phenylacetic acid [cytosol] | several | - | - | -
PE120abcpp: Phosphatidylethanolamine transport via ABC system (n-C12:0, periplasm) | ATP [cytosol] + H2O [cytosol] + Phosphatidylethanolamine (didodecanoyl, n-C12:0) [cytosol] => ADP [cytosol] + H+ [cytosol] + Phosphate [cytosol] + Phosphatidylethanolamine (didodecanoyl, n-C12:0) [periplasm] | several | - | WP_048681586.1 | -
PE140abcpp: Phosphatidylethanolamine transport via ABC system (n-C14:0, periplasm) | ATP [cytosol] + H2O [cytosol] + Phosphatidylethanolamine (ditetradecanoyl, n-C14:0) [cytosol] => ADP [cytosol] + H+ [cytosol] + Phosphate [cytosol] + Phosphatidylethanolamine (ditetradecanoyl, n-C14:0) [periplasm] | several | - | WP_048681586.1 | -
PE160abcpp: Phosphatidylethanolamine transport via ABC system (n-C16:0, periplasm) | ATP [cytosol] + H2O [cytosol] + Phosphatidylethanolamine (dihexadecanoyl, n-C16:0) [cytosol] => ADP [cytosol] + H+ [cytosol] + Phosphate [cytosol] + Phosphatidylethanolamine (dihexadecanoyl, n-C16:0) [periplasm] | several | - | WP_048681586.1 | -
PE161abcpp: Phosphatidylethanolamine transport via ABC system (n-C16:1, periplasm) | ATP [cytosol] + H2O [cytosol] + Phosphatidylethanolamine (dihexadec-9enoyl, n-C16:1) [cytosol] => ADP [cytosol] + H+ [cytosol] + Phosphate [cytosol] + Phosphatidylethanolamine (dihexadec-9enoyl, n-C16:1) [periplasm] | several | - | WP_048681586.1 | -
PE180abcpp: Phosphatidylethanolamine transport via ABC system (n-C18:0, periplasm) | ATP [cytosol] + H2O [cytosol] + Phosphatidylethanolamine (dioctadecanoyl, n-C18:0) [cytosol] => ADP [cytosol] + H+ [cytosol] + Phosphate [cytosol] + Phosphatidylethanolamine (dioctadecanoyl, n-C18:0) [periplasm] | several | - | WP_048681586.1 | -
PE181abcpp: Phosphatidylethanolamine transport via ABC system (n-C18:1, periplasm) | ATP [cytosol] + H2O [cytosol] + Phosphatidylethanolamine (dioctadec-11-enoyl, n-C18:1) [cytosol] => ADP [cytosol] + H+ [cytosol] + Phosphate [cytosol] + Phosphatidylethanolamine (dioctadec-11-enoyl, n-C18:1) [periplasm] | several | - | WP_048681586.1 | -
PG120abcpp: Phosphatidylglycerol transport via ABC system (n-C12:0, periplasm) | ATP [cytosol] + H2O [cytosol] + Phosphatidylglycerol (didodecanoyl, n-C12:0) [cytosol] => ADP [cytosol] + H+ [cytosol] + Phosphate [cytosol] + Phosphatidylglycerol (didodecanoyl, n-C12:0) [periplasm] | several | - | WP_048681586.1 | -
PG140abcpp: Phosphatidylglycerol transport via ABC system (n-C14:0, periplasm) | ATP [cytosol] + H2O [cytosol] + Phosphatidylglycerol (ditetradecanoyl, n-C14:0) [cytosol] => ADP [cytosol] + H+ [cytosol] + Phosphate [cytosol] + Phosphatidylglycerol (ditetradecanoyl, n-C14:0) [periplasm] | several | - | WP_048681586.1 | -
PG160abcpp: Phosphatidylglycerol transport via ABC system (n-C16:0, periplasm) | ATP [cytosol] + H2O [cytosol] + Phosphatidylglycerol (dihexadecanoyl, n-C16:0) [cytosol] => ADP [cytosol] + H+ [cytosol] + Phosphate [cytosol] + Phosphatidylglycerol (dihexadecanoyl, n-C16:0) [periplasm] | several | - | WP_048681586.1 | -
PG161abcpp: Phosphatidylglycerol transport via ABC system (n-C16:1, periplasm) | ATP [cytosol] + H2O [cytosol] + Phosphatidylglycerol (dihexadec-9-enoyl, n-C16:1) [cytosol] => ADP [cytosol] + H+ [cytosol] + Phosphate [cytosol] + Phosphatidylglycerol (dihexadec-9-enoyl, n-C16:1) [periplasm] | several | - | WP_048681586.1 | -
PG180abcpp: Phosphatidylglycerol transport via ABC system (n-C18:0, periplasm) | ATP [cytosol] + H2O [cytosol] + Phosphatidylglycerol (dioctadecanoyl, n-C18:0) [cytosol] => ADP [cytosol] + H+ [cytosol] + Phosphate [cytosol] + Phosphatidylglycerol (dioctadecanoyl, n-C18:0) [periplasm] | several | - | WP_048681586.1 | -
PGP160abcpp: Phosphatidylglycerophosphate transport via ABC system (n-C16:0, periplasm) | ATP [cytosol] + H2O [cytosol] + Phosphatidylglycerophosphate (dihexadecanoyl, n-C16:0) [cytosol] => ADP [cytosol] + H+ [cytosol] + Phosphate [cytosol] + Phosphatidylglycerophosphate (dihexadecanoyl, n-C16:0) [periplasm] | several | - | WP_048681586.1 | -
PHEMEabcpp: Protoheme transport via ABC system (periplasm) | ATP [cytosol] + H2O [cytosol] + Protoheme [cytosol] => ADP [cytosol] + H+ [cytosol] + Phosphate [cytosol] + Protoheme [periplasm] | several | 3.6.3.41 | - | -
PHEt2rpp: L-phenylalanine reversible transport via proton symport (periplasm) | H+ [periplasm] + L-Phenylalanine [periplasm] <=> H+ [cytosol] + L-Phenylalanine [cytosol] | several | - | WP_082156801.1 | -
PROabcpp: L-proline transport via ABC system (periplasm) | ATP [cytosol] + H2O [cytosol] + L-Proline [periplasm] => ADP [cytosol] + H+ [cytosol] + Phosphate [cytosol] + L-Proline [cytosol] | several | - | WP_048681934.1 and WP_048681938.1 and WP_082156842.1 | -
PROt2rpp: L-proline reversible transport via proton symport (periplasm) | H+ [periplasm] + L-Proline [periplasm] <=> H+ [cytosol] + L-Proline [cytosol] | several | - | WP_048679413.1 or WP_082156749.1 | -
PTRCt2pp: Putrescine transport in via proton symport | H+ [periplasm] + Putrescine [periplasm] => H+ [cytosol] + Putrescine [cytosol] | several | - | WP_082156762.1 | -
PYDAMtpp: Pyridoxamine import | Pyridoxamine [periplasm] => Pyridoxamine [cytosol] | several | - | - | -
QUIN2tpp: Quinate transport (periplasm) | Quinate [periplasm] <=> Quinate [cytosol] | several | - | - | -
SKMt2pp: Shikimate transport in via proton symport (periplasm) | H+ [periplasm] + Shikimate [periplasm] => H+ [cytosol] + Shikimate [cytosol] | several | - | WP_048683332.1 | -
TRPt2rpp: L-tryptophan reversible transport via proton symport (periplasm) | H+ [periplasm] + L-Tryptophan [periplasm] <=> H+ [cytosol] + L-Tryptophan [cytosol] | several | - | WP_082156801.1 | -
TYRt2rpp: L-tyrosine reversible transport via proton symport (periplasm) | H+ [periplasm] + L-Tyrosine [periplasm] <=> H+ [cytosol] + L-Tyrosine [cytosol] | several | - | WP_082156801.1 | -
URAt2pp: Uracil transport in via proton symport (periplasm) | H+ [periplasm] + Uracil [periplasm] => H+ [cytosol] + Uracil [cytosol] | several | - | WP_048681513.1 | -
ARBt2rpp: L-arabinose transport via proton symport (periplasm) | L-Arabinose [periplasm] + H+ [periplasm] <=> L-Arabinose [cytosol] + H+ [cytosol] | several | - | - | -
ARBt3ipp: L-arabinose transport via proton antiport (periplasm) | L-Arabinose [cytosol] + H+ [periplasm] => H+ [cytosol] + L-Arabinose [periplasm] | several | - | WP_048680944.1 | -
ASO4rt2rpp: Arsenate reversible transport via symport (periplasm) | H+ [periplasm] + Arsenate [periplasm] <=> Arsenate [cytosol] + H+ [cytosol] | several | - | WP_048681792.1 | -
ASO4t4pp: Arsenate transporter via sodium antiport (periplasm) | Arsenate [cytosol] + Sodium [periplasm] => Sodium [cytosol] + Arsenate [periplasm] | several | - | WP_048681029.1 | -
GTHRDabc2pp: Glutathione export via ABC system (cytoplasm to periplasm) | ATP [cytosol] + Reduced glutathione [cytosol] + H2O [cytosol] => ADP [cytosol] + H+ [cytosol] + Phosphate [cytosol] + Reduced glutathione [periplasm] | several | - | WP_048681586.1 | -
GTHRDabcpp: Reduced glutathione via ABC system (periplasm) | ATP [cytosol] + H2O [cytosol] + Reduced glutathione [periplasm] => ADP [cytosol] + Reduced glutathione [cytosol] + H+ [cytosol] + Phosphate [cytosol] | several | - | WP_048680467.1 and WP_048682495.1 and WP_048682498.1 and WP_082156727.1 | -
LYSt2pp: L-lysine transport in via proton symport (periplasm) | H+ [periplasm] + L-Lysine [periplasm] => H+ [cytosol] + L-Lysine [cytosol] | several | - | WP_082156861.1 | -
LYSt3pp: L-lysine transport out via proton antiport (cytoplasm to periplasm) | L-Lysine [cytosol] + H+ [periplasm] => H+ [cytosol] + L-Lysine [periplasm] | several | - | WP_048682274.1 | -
MELIBt2pp: Melibiose transport in via symport (periplasm) | H+ [periplasm] + Melibiose [periplasm] => H+ [cytosol] + Melibiose [cytosol] | several | - | - | -
MELIBt3ipp: Melibiose transport in via antiport (periplasm) | Melibiose [cytosol] + H+ [periplasm] => H+ [cytosol] + Melibiose [periplasm] | several | - | WP_048680944.1 | -
THRt2pp: L-threonine efflux transport via proton antiport (periplasm) | L-Threonine [cytosol] + H+ [periplasm] => H+ [cytosol] + L-Threonine [periplasm] | several | - | WP_048683588.1 or WP_082156835.1 | -
THRt2rpp: L-threonine reversible transport via proton symport (periplasm) | H+ [periplasm] + L-Threonine [periplasm] <=> H+ [cytosol] + L-Threonine [cytosol] | several | - | - | -